MapMan bin: Vesicle trafficking > post-Golgi trafficking > vesicle tethering > RAB-GTPase membrane association > RAB-GTPase geranylgeranyltransferase (RGT) complex
Species: Ananas comosus
Database: MapMan bin assignment (PLAZA 5.0)
Identifier: 22.3.4.4.1
Parent bin: Vesicle trafficking > post-Golgi trafficking > vesicle tethering > RAB-GTPase membrane association
Child terms with annotated genes: Vesicle trafficking > post-Golgi trafficking > vesicle tethering > RAB-GTPase membrane association > RAB-GTPase geranylgeranyltransferase (RGT) complex > subunit alpha (2); Vesicle trafficking > post-Golgi trafficking > vesicle tethering > RAB-GTPase membrane association > RAB-GTPase geranylgeranyltransferase (RGT) complex > subunit beta (1); Vesicle trafficking > post-Golgi trafficking > vesicle tethering > RAB-GTPase membrane association > RAB-GTPase geranylgeranyltransferase (RGT) complex > accessory subunit (1)

Vesicle trafficking > post-Golgi trafficking > vesicle tethering > RAB-GTPase membrane association > RAB-GTPase geranylgeranyltransferase (RGT) complex > subunit alpha (2):
Aco022483 LOC109725125

Vesicle trafficking > post-Golgi trafficking > vesicle tethering > RAB-GTPase membrane association > RAB-GTPase geranylgeranyltransferase (RGT) complex > subunit beta (1):
- Aco000738

Vesicle trafficking > post-Golgi trafficking > vesicle tethering > RAB-GTPase membrane association > RAB-GTPase geranylgeranyltransferase (RGT) complex > accessory subunit (1):
LOC109711816
